Acetyl-CoA biosynthesis in Stenotrophomonas pictorum JCM 9942

Class: Metabolic intermediate biosynthesis. Proteins placed by automatic annotation (unreviewed entries).

Sub-pathway: acetyl-CoA from acetate
Step 1 of 2: acetate kinase (EC 2.7.2.1). Genes: ackA (ARC78_13835, A0A0M0N4W8)
  acetate + ATP = acetyl phosphate + ADP [RHEA:11352]
